Cofactor and Prosthetic Group Biosynthesis in Azospirillum halopraeferens DSM 3675
Subsystem of EMBL GEMs Azospirillum halopraeferens DSM 3675, a genome-scale metabolic model of Azospirillum halopraeferens DSM 3675. It holds 129 reactions and 123 genes.
The model file names no subsystems; reactions are grouped by the subsystem or pathway that their identifiers have in BiGG, VMH, KEGG or MetaCyc, so a group may be only a fragment of its pathway.

reaction | equation | compartment | EC | gene rule | PMID
4-amino-4-deoxychorismate synthase | Chorismate + L-Glutamine -> 4-amino-4-deoxychorismate + L-Glutamate | cytosol | 2.6.1.85 | WP_029008204.1 and WP_084536777.1 | -
4-aminobenzoate synthase | 4-amino-4-deoxychorismate -> 4-Aminobenzoate + H+ + Pyruvate | cytosol | 4.1.3.38 | WP_029006788.1 | -
Dihydropteroate synthase | 4-Aminobenzoate + 6-hydroxymethyl-dihydropterin pyrophosphate -> Dihydropteroate + Diphosphate | cytosol | 2.5.1.15 | WP_035690608.1 | -
Dihydrofolate synthase | ATP + Dihydropteroate + L-Glutamate -> ADP + 7,8-Dihydrofolate + H+ + Phosphate | cytosol | 6.3.2.17 | WP_035690599.1 | -
Dihydrofolate reductase | 7,8-Dihydrofolate + H+ + NADPH <-> NADP+ + 5,6,7,8-Tetrahydrofolate | cytosol | 1.5.1.3 | - | -
Gamma-glutamylcysteine synthetase | ATP + L-Cysteine + L-Glutamate -> ADP + Gamma-L-Glutamyl-L-cysteine + H+ + Phosphate | cytosol | 6.3.2.2 | - | -
Glutathione synthetase | ATP + Gamma-L-Glutamyl-L-cysteine + Glycine -> ADP + Reduced glutathione + H+ + Phosphate | cytosol | 6.3.2.3 | WP_029010773.1 | -
Formaldehyde glutathione ligase (spontaneous) | Formaldehyde + Reduced glutathione <-> Hydroxymethylglutathione | cytosol | 4.4.1.22 | none (spontaneous) | -
Formaldehyde dehydrogenase | Hydroxymethylglutathione + NAD+ <-> S-Formylglutathione + H+ + NADH | cytosol | 1.1.1, 1.1.1.284 | WP_029008346.1 or WP_029010178.1 | -
S-Formylglutathione hydralase | S-Formylglutathione + H2O -> Formate + Reduced glutathione + H+ | cytosol | 3.1.2.12 | WP_029010179.1 | -
Glutathione oxidoreductase | Oxidized glutathione + H+ + NADPH <-> 2 Reduced glutathione + NADP+ | cytosol | 1.8.1.7 | WP_029008422.1 | -
Glutamyl-tRNA synthetase | ATP + L-Glutamate + TRNA (Glu) -> AMP + L-Glutamyl-tRNA(Glu) + Diphosphate | cytosol | 6.1.1.24 | WP_029007230.1 or WP_029007640.1 or WP_029009535.1 | -
Glutamyl-tRNA reductase | L-Glutamyl-tRNA(Glu) + H+ + NADPH -> L-Glutamate 1-semialdehyde + NADP+ + TRNA (Glu) | cytosol | 1.2.1.70 | WP_029010672.1 | -
Glutamate-1-semialdehyde aminotransferase | L-Glutamate 1-semialdehyde <-> 5-Amino-4-oxopentanoate | cytosol | 5.4.3.8 | - | -
Porphobilinogen synthase | 2 5-Amino-4-oxopentanoate -> H+ + 2 H2O + Porphobilinogen | cytosol | 4.2.1.24 | WP_029008104.1 | -
Hydroxymethylbilane synthase | H2O + 4 Porphobilinogen -> Hydroxymethylbilane + 4 Ammonium | cytosol | 4.3.1.8 | WP_029009478.1 | -
Uroporphyrinogen-III synthase | Hydroxymethylbilane -> H2O + Uroporphyrinogen III | cytosol | 4.2.1.75 | WP_029007438.1 or WP_035692910.1 | -
Uroporphyrinogen methyltransferase | 2 S-Adenosyl-L-methionine + Uroporphyrinogen III -> 2 S-Adenosyl-L-homocysteine + Dihydrosirohydrochlorin + H+ | cytosol | 2.1.1.107 | WP_029007438.1 or WP_029008501.1 or WP_084536933.1 | -
Sirohydrochlorin dehydrogenase (NAD) | Dihydrosirohydrochlorin + NAD+ -> H+ + NADH + Sirohydrochlorin | cytosol | 1.3.1.76 | WP_029008501.1 or WP_084536933.1 | -
Sirohydrochlorin ferrochelatase | Fe2+ + Sirohydrochlorin -> 3 H+ + Siroheme | cytosol | 4.99.1.4 | WP_029008501.1 or WP_084536933.1 | -
SHCHD3 | Dihydrosirohydrochlorin + NAD+ -> H+ + NADH + Sirohydrochlorin 2 | cytosol | - | WP_084536933.1 | -
Uroporphyrinogen decarboxylase (uroporphyrinogen III) | 4 H+ + Uroporphyrinogen III -> 4 CO2 + Coproporphyrinogen III | cytosol | 4.1.1.37 | WP_029010849.1 | -
Coproporphyrinogen oxidase (O2 required) | Coproporphyrinogen III + 2 H+ + O2 -> 2 CO2 + 2 H2O + Protoporphyrinogen IX | cytosol | 1.3.3.3 | WP_035691098.1 | -
Protoporphyrinogen oxidase (aerobic) | 1.5 O2 + Protoporphyrinogen IX -> 3 H2O + Protoporphyrin | cytosol | 1.3.3.4 | WP_029010674.1 or WP_029010850.1 | -
Ferrochelatase | Fe2+ + Protoporphyrin -> 2 H+ + Protoheme | cytosol | 4.99.1.1 | WP_029008011.1 | -
Heme O synthase | Farnesyl diphosphate + H2O + Protoheme -> Heme O + Diphosphate | cytosol | 2.5.1.- | WP_029009742.1 | -
Oxygen Independent coproporphyrinogen-III oxidase | 2 S-Adenosyl-L-methionine + Coproporphyrinogen III -> 2 CO2 + 2 5'-Deoxyadenosine + 2 L-Methionine + Protoporphyrinogen IX | cytosol | 1.3.99.22 | WP_029009661.1 or WP_029010914.1 | -
5'-deoxyadenosine nuclosidase | 5'-Deoxyadenosine + H2O -> 5'-deoxyribose + Adenine | cytosol | - | - | -
O-Phospho-4-hydroxy-L-threonine:2-oxoglutarate aminotransferase | L-Glutamate + 2-Oxo-3-hydroxy-4-phosphobutanoate <-> 2-Oxoglutarate + O-Phospho-4-hydroxy-L-threonine | cytosol | 2.6.1.52 | - | -
4-Hydroxy-L-threonine synthase | H2O + O-Phospho-4-hydroxy-L-threonine -> 4-Hydroxy-L-threonine + Phosphate | cytosol | 4.2.3.1 | WP_029009745.1 | -
Pyridoxine 5'-phosphate synthase | 1-deoxy-D-xylulose 5-phosphate + NAD+ + O-Phospho-4-hydroxy-L-threonine -> CO2 + H+ + 2 H2O + NADH + Pyridoxine 5'-phosphate + Phosphate | cytosol | - | WP_029006810.1 and WP_029007093.1 | -
Pyridoxine 5'-phosphate oxidase | O2 + Pyridoxine 5'-phosphate -> Hydrogen peroxide + Pyridoxal 5'-phosphate | cytosol | 1.4.3.5 | WP_035692091.1 | -
D-alanine transaminase | D-Alanine + Pyridoxal 5'-phosphate -> Pyridoxamine 5'-phosphate + Pyruvate | cytosol | - | WP_029006710.1 | -
Hypothetical enyme | H2O + Pyridoxamine 5'-phosphate -> Phosphate + Pyridoxamine | cytosol | 3.1.3.74 | - | -
Pyridoxamine kinase | ATP + Pyridoxamine -> ADP + H+ + Pyridoxamine 5'-phosphate | cytosol | 2.7.1.35 | WP_029007884.1 | -
Pyridoxamine 5'-phosphate oxidase | H2O + O2 + Pyridoxamine 5'-phosphate -> Hydrogen peroxide + Ammonium + Pyridoxal 5'-phosphate | cytosol | 1.4.3.5 | WP_035692091.1 | -
Alanine transaminase | L-Alanine + Pyridoxal 5'-phosphate -> Pyridoxamine 5'-phosphate + Pyruvate | cytosol | - | WP_029006710.1 | -
Pyridoxal 5-phosphate phosphatase | H2O + Pyridoxal 5'-phosphate -> Phosphate + Pyridoxal | cytosol | 3.1.3.74 | WP_029007884.1 | -
Pyridoxal kinase | ATP + Pyridoxal -> ADP + H+ + Pyridoxal 5'-phosphate | cytosol | 2.7.1.35 | WP_029007884.1 | -
Pyridoxine 5-phosphate phosphatase | H2O + Pyridoxine 5'-phosphate -> Phosphate + Pyridoxine | cytosol | 3.1.3.74 | WP_029007884.1 | -
Pyridoxine kinase | ATP + Pyridoxine -> ADP + H+ + Pyridoxine 5'-phosphate | cytosol | 2.7.1.35 | WP_029007884.1 | -
S-adenosylmethione:2-demethylmenaquinone methyltransferase | 2-Demethylmenaquinone 8 + S-Adenosyl-L-methionine -> S-Adenosyl-L-homocysteine + H+ + Menaquinone 8 | cytosol | - | WP_029009518.1 or WP_029009624.1 | -
4-amino-2-methyl-5-phosphomethylpyrimidine synthetase | 5-amino-1-(5-phospho-D-ribosyl)imidazole + H2O -> 4-Amino-2-methyl-5-phosphomethylpyrimidine + 2 Formate + 4 H+ | cytosol | - | WP_029011397.1 | -
Phosphomethylpyrimidine kinase | 4-Amino-2-methyl-5-phosphomethylpyrimidine + ATP -> 2-Methyl-4-amino-5-hydroxymethylpyrimidine diphosphate + ADP | cytosol | 2.7.4.7 | WP_029006837.1 | -
Thiamine-phosphate diphosphorylase | 2-Methyl-4-amino-5-hydroxymethylpyrimidine diphosphate + 4-Methyl-5-(2-phosphoethyl)-thiazole + H+ -> Diphosphate + Thiamin monophosphate | cytosol | 2.5.1.3 | WP_029006837.1 | -
Thiamine-phosphate kinase | ATP + Thiamin monophosphate -> ADP + Thiamine diphosphate | cytosol | 2.7.4.16 | WP_029009031.1 or WP_029011198.1 | -
4-amino-2-methyl-5-phosphomethylpyrimidine synthetase | 5-amino-1-(5-phospho-D-ribosyl)imidazole + H2O + NAD+ -> 4-Amino-2-methyl-5-phosphomethylpyrimidine + 2 Formate + 3 H+ + NADH | cytosol | - | WP_029011397.1 | -
Aspartate 1-decarboxylase | L-Aspartate + H+ -> Beta-Alanine + CO2 | cytosol | 4.1.1.15 | WP_029009324.1 or WP_029010136.1 | -
Pantothenate synthase | Beta-Alanine + ATP + (R)-Pantoate -> AMP + H+ + (R)-Pantothenate + Diphosphate | cytosol | 6.3.2.1 | WP_029008105.1 | -
Pantothenate kinase | ATP + (R)-Pantothenate -> D-4'-Phosphopantothenate + ADP + H+ | cytosol | 2.7.1.33 | WP_029008467.1 | -
Phosphopantothenate-cysteine ligase | D-4'-Phosphopantothenate + CTP + L-Cysteine -> N-((R)-4-Phosphopantothenoyl)-L-cysteine + CMP + H+ + Diphosphate | cytosol | 6.3.2.5 | WP_084536939.1 | -
Phosphopantothenoylcysteine decarboxylase | N-((R)-4-Phosphopantothenoyl)-L-cysteine + H+ -> CO2 + Pantetheine 4'-phosphate | cytosol | 4.1.1.36 | WP_084536939.1 | -
Pantetheine-phosphate adenylyltransferase | ATP + H+ + Pantetheine 4'-phosphate -> Dephospho-CoA + Diphosphate | cytosol | 2.7.7.3 | WP_029007183.1 or WP_029011390.1 | -
Dephospho-CoA kinase | ATP + Dephospho-CoA -> ADP + CoA + H+ | cytosol | 2.7.1.24 | WP_029010845.1 | -
L-aspartate oxidase | L-Aspartate + Fumarate -> H+ + Iminoaspartate + Succinate | cytosol | 1.5.99 | WP_029008109.1 | -
Quinolinate synthase | Dihydroxyacetone phosphate + Iminoaspartate -> 2 H2O + Phosphate + Quinolinate | cytosol | 2.5.1.72 | WP_035691757.1 | -
Nicotinate-nucleotide diphosphorylase (carboxylating) | 2 H+ + 5-Phospho-alpha-D-ribose 1-diphosphate + Quinolinate -> CO2 + Nicotinate D-ribonucleotide + Diphosphate | cytosol | 2.4.2.19 | WP_029008033.1 or WP_029008110.1 | -
Biotin synthase | Dethiobiotin + 2 Sulfur <-> Biotin + Hydrogen sulfide | cytosol | 2.8.1.6 | - | -
Cyclic pyranopterin monophosphate synthase | GTP + H2O -> Cyclic pyranopterin monophosphate + Diphosphate | cytosol | 4.1.99.18 | (WP_029007828.1 and WP_029010128.1) or (WP_029010128.1 and WP_084536846.1) | -
Molybdopterin synthase | Cyclic pyranopterin monophosphate + Cu2+ + 2 MoaD Protein with thiocarboxylate -> 5 H+ + 2 MoaD Protein with carboxylate + Molybdopterin | cytosol | - | WP_029006732.1 and WP_029006733.1 | -
Molybdopterin synthase sulfurylase | ATP + H+ + MoaD Protein with carboxylate -> MoaD Protein with bound AMP + Diphosphate | cytosol | - | - | -
MoaD sulfuration (nadh, assumed) | IscS with bound sulfur + MoaD Protein with bound AMP + NADH -> AMP + IscS sulfur acceptor protein + MoaD Protein with thiocarboxylate + NAD+ | cytosol | - | - | -
ISC Cysteine desulfuration | L-Cysteine + IscS sulfur acceptor protein -> L-Alanine + IscS with bound sulfur | cytosol | - | WP_029010577.1 or WP_029010969.1 | -
ISC [2Fe-2S] regeneration | [2Fe-1S] desulfurated iron-sulfur cluster + IscS with bound sulfur + IscU scaffold protein -> 4 H+ + IscS sulfur acceptor protein + IscU with bound [2Fe-2S] cluster | cytosol | - | (WP_029010577.1 and WP_029010968.1) or (WP_029010968.1 and WP_029010969.1) | -
ISC [2Fe-2S] Synthesis II | FADH2 + 2 Fe2+ + 2 IscS with bound sulfur + IscU with bound [2Fe-2S] cluster -> FAD + 6 H+ + 2 IscS sulfur acceptor protein + IscU with two bound [2Fe-2S] clusters | cytosol | - | (WP_029010577.1 and WP_029010968.1) or (WP_029010968.1 and WP_029010969.1) | -
ISC [4Fe-4S] Reduction | FADH2 + 2 H+ + IscU with two bound [2Fe-2S] clusters -> FAD + IscU with bound [4Fe-4S] cluster | cytosol | - | WP_029008000.1 or (WP_029010577.1 and WP_029010968.1) or (WP_029010968.1 and WP_029010969.1) | -
ISC [4Fe-4S] Transfer | 4 H+ + IscU with bound [4Fe-4S] cluster -> [4Fe-4S] iron-sulfur cluster + IscU scaffold protein | cytosol | - | (WP_029008000.1 and WP_029008002.1) or (WP_029010577.1 and WP_029010968.1) or (WP_029010968.1 and WP_029010969.1) | -
Lipoate synthase | [4Fe-4S] iron-sulfur cluster + 2 S-Adenosyl-L-methionine + H+ + NAD+ + Octanoate (protein bound) -> [2Fe-2S] iron-sulfur cluster + 2 5'-Deoxyadenosine + 2 Fe2+ + Lipoate (protein bound) + 2 L-Methionine + NADH | cytosol | - | WP_035691671.1 | -
Biotin synthase | [2Fe-2S] iron-sulfur cluster + S-Adenosyl-L-methionine + Dethiobiotin -> [2Fe-1S] desulfurated iron-sulfur cluster + Biotin + 5'-Deoxyadenosine + H+ + L-Methionine | cytosol | - | - | -
ISC [2Fe-2S] Transfer | 4 H+ + IscU with bound [2Fe-2S] cluster -> [2Fe-2S] iron-sulfur cluster + IscU scaffold protein | cytosol | - | (WP_029008000.1 and WP_029008002.1) or (WP_029010577.1 and WP_029010968.1) or (WP_029010968.1 and WP_029010969.1) | -
Thiazole phosphate synthesis | ATP + Dehydroglycine + 1-deoxy-D-xylulose 5-phosphate + H+ + IscS with bound sulfur + NADPH -> 4-Methyl-5-(2-phosphoethyl)-thiazole + AMP + CO2 + 2 H2O + IscS sulfur acceptor protein + NADP+ + Diphosphate | cytosol | - | - | -
Molybdopterin adenylyltransferase | ATP + H+ + Molybdopterin -> Adenylated molybdopterin + Diphosphate | cytosol | 2.7.7.75 | WP_029010003.1 or WP_029011245.1 | -
Bis-molybdenum cofactor synthase | Molybdenum cofactor + Adenylated molybdopterin -> AMP + Bis-molybdenum cofactor + Cu2+ | cytosol | - | WP_029006731.1 or WP_084536858.1 | -
Bis-molybdopterin guanine dinucleotide synthase (single GDP) | Bis-molybdenum cofactor + GTP + H+ -> Bis-molybdopterin mono-guanine dinucleotide + Diphosphate | cytosol | - | WP_029007823.1 or (WP_029007823.1 and WP_029009995.1) | -
Bis-molybdopterin guanine dinucleotide synthase | Bis-molybdopterin mono-guanine dinucleotide + GTP + H+ -> Bis-molybdopterin guanine dinucleotide + Diphosphate | cytosol | - | WP_029007823.1 or (WP_029007823.1 and WP_029009995.1) | -
Molybdenum cofactor synthase | 2 H+ + Molybdate + Adenylated molybdopterin -> AMP + Cu2+ + H2O + Molybdenum cofactor | cytosol | - | WP_029006731.1 or WP_084536858.1 | -
3,4-Dihydroxy-2-butanone-4-phosphate synthase | D-Ribulose 5-phosphate -> 3,4-dihydroxy-2-butanone 4-phosphate + Formate + H+ | cytosol | 4.1.99.12 | WP_029010794.1 or WP_029011200.1 | -
Riboflavin synthase | 4-(1-D-Ribitylamino)-5-aminouracil + 3,4-dihydroxy-2-butanone 4-phosphate -> 6,7-Dimethyl-8-(1-D-ribityl)lumazine + 2 H2O + Phosphate | cytosol | 2.5.1.78 | WP_029011199.1 | -
Riboflavin synthase | 2 6,7-Dimethyl-8-(1-D-ribityl)lumazine -> 4-(1-D-Ribitylamino)-5-aminouracil + Riboflavin | cytosol | 2.5.1.9 | WP_029011199.1 | -
Riboflavin kinase | ATP + Riboflavin -> ADP + FMN + H+ | cytosol | 2.7.1.26 | WP_029007766.1 or WP_029011009.1 | -
FMN adenylyltransferase | ATP + FMN + H+ -> FAD + Diphosphate | cytosol | 2.7.7.2 | WP_029011009.1 | -
FMN reductase | FMN + H+ + NADH -> Reduced FMN + NAD+ | cytosol | 1.5.1.42 | WP_029010412.1 | -
1,4-dihydroxy-2-napthoyl-CoA synthase | H+ + O-Succinylbenzoyl-CoA -> 1,4-dihydroxy-2-napthoyl-CoA + H2O | cytosol | - | - | -
1,4-dihydroxy-2-napthoyl-CoA thioesterase | 1,4-dihydroxy-2-napthoyl-CoA + H2O -> CoA + 1,4-Dihydroxy-2-naphthoate + H+ | cytosol | - | WP_029010374.1 | -
1,4-dihydroxy-2-naphthoate octaprenyltransferase | 1,4-Dihydroxy-2-naphthoate + H+ + All-trans-Octaprenyl diphosphate -> 2-Demethylmenaquinol 8 + CO2 + Diphosphate | cytosol | 2.5.1.74 | - | -
S-adenosylmethione:2-demthylmenaquinole methyltransferase (menaquinone 8) | 2-Demethylmenaquinol 8 + S-Adenosyl-L-methionine -> S-Adenosyl-L-homocysteine + H+ + Menaquinol 8 | cytosol | 2.1.1.163 | WP_029009518.1 or WP_035691212.1 | -
1-Deoxy-D-xylulose kinase | ATP + 1-deoxy-D-xylulose -> ADP + 1-deoxy-D-xylulose 5-phosphate + H+ | cytosol | 2.7.1 | - | -
1-deoxy-D-xylulose reductoisomerase | 1-deoxy-D-xylulose 5-phosphate + H+ + NADPH -> 2-C-methyl-D-erythritol 4-phosphate + NADP+ | cytosol | 1.1.1.267 | WP_029008144.1 | -
2-C-methyl-D-erythritol 4-phosphate cytidylyltransferase | 2-C-methyl-D-erythritol 4-phosphate + CTP + H+ -> 4-(cytidine 5'-diphospho)-2-C-methyl-D-erythritol + Diphosphate | cytosol | 2.7.7.60 | - | -
4-(cytidine 5'-diphospho)-2-C-methyl-D-erythritol kinase | 4-(cytidine 5'-diphospho)-2-C-methyl-D-erythritol + ATP -> 2-phospho-4-(cytidine 5'-diphospho)-2-C-methyl-D-erythritol + ADP + H+ | cytosol | 2.7.1.148 | WP_035693335.1 | -
2-C-methyl-D-erythritol 2,4-cyclodiphosphate synthase | 2-phospho-4-(cytidine 5'-diphospho)-2-C-methyl-D-erythritol -> 2-C-methyl-D-erythritol 2,4-cyclodiphosphate + CMP | cytosol | 4.6.1.12 | WP_029008160.1 | -
2C-methyl-D-erythritol 2,4 cyclodiphosphate dehydratase | 2-C-methyl-D-erythritol 2,4-cyclodiphosphate + NADH -> 1-hydroxy-2-methyl-2-(E)-butenyl 4-diphosphate + H2O + NAD+ | cytosol | - | WP_029009546.1 or WP_029010671.1 | -
1-hydroxy-2-methyl-2-(E)-butenyl 4-diphosphate reductase (dmpp) | H+ + 1-hydroxy-2-methyl-2-(E)-butenyl 4-diphosphate + NADH -> Dimethylallyl diphosphate + H2O + NAD+ | cytosol | 1.17.1.2 | WP_029008850.1 or WP_035693693.1 | -
Dimethylallyltranstransferase | Dimethylallyl diphosphate + Isopentenyl diphosphate -> Geranyl diphosphate + Diphosphate | cytosol | 2.5.1.1 | WP_029009858.1 or WP_051340468.1 | -
Geranyltranstransferase | Geranyl diphosphate + Isopentenyl diphosphate -> Farnesyl diphosphate + Diphosphate | cytosol | 2.5.1.10 | WP_029009858.1 or WP_051340468.1 or WP_051341542.1 | -
Octaprenyl pyrophosphate synthase | Farnesyl diphosphate + 5 Isopentenyl diphosphate -> All-trans-Octaprenyl diphosphate + 5 Diphosphate | cytosol | 2.5.1.90 | WP_029009858.1 | -
Hydroxybenzoate octaprenyltransferase | 4-Hydroxybenzoate + All-trans-Octaprenyl diphosphate -> 3-Octaprenyl-4-hydroxybenzoate + Diphosphate | cytosol | 2.5.1.39 | WP_029011249.1 | -
Octaprenyl-hydroxybenzoate decarboxylase | 3-Octaprenyl-4-hydroxybenzoate + H+ -> 2-Octaprenylphenol + CO2 | cytosol | 4.1.1.98 | WP_029008951.1 or WP_029011253.1 or (WP_029008951.1 and WP_029011253.1) | -
2-Octaprenylphenol hydroxylase | 2-Octaprenylphenol + 0.5 O2 -> 2-Octaprenyl-6-hydroxyphenol | cytosol | - | WP_029009519.1 | -
Undecaprenyl diphosphate synthase | Farnesyl diphosphate + 8 Isopentenyl diphosphate -> 8 Diphosphate + Undecaprenyl diphosphate | cytosol | 2.5.1, 2.5.1.31, 2.5.1. | WP_029008146.1 | -
1-hydroxy-2-methyl-2-(E)-butenyl 4-diphosphate reductase (ipdp) | H+ + 1-hydroxy-2-methyl-2-(E)-butenyl 4-diphosphate + NADH -> H2O + Isopentenyl diphosphate + NAD+ | cytosol | 1.17.1.2 | WP_029008850.1 or WP_035693693.1 | -
Thiazole phosphate synthesis | ATP + L-Cysteine + 1-deoxy-D-xylulose 5-phosphate + L-Tyrosine -> 4-Methyl-5-(2-phosphoethyl)-thiazole + L-Alanine + AMP + CO2 + H+ + H2O + Diphosphate + 4-Hydroxy-benzyl alcohol | cytosol | - | WP_029011198.1 or WP_029011400.1 or WP_051341654.1 | -
Erythrose 4-phosphate dehydrogenase | D-Erythrose 4-phosphate + H2O + NAD+ <-> 4-Phospho-D-erythronate + 2 H+ + NADH | cytosol | 1.2.1.72 | WP_029010364.1 | -
Erythronate 4-phosphate (4per) dehydrogenase | 4-Phospho-D-erythronate + NAD+ <-> H+ + NADH + 2-Oxo-3-hydroxy-4-phosphobutanoate | cytosol | 1.1.1.290 | - | -
GDP diphosphokinase | ATP + GDP -> AMP + H+ + Guanosine 3',5'-bis(diphosphate) | cytosol | 2.7.6.5 | WP_029007090.1 | -
Guanosine-3',5'-bis(diphosphate) 3'-diphosphatase | H2O + Guanosine 3',5'-bis(diphosphate) -> GDP + Diphosphate | cytosol | 3.1.7.2 | WP_029007090.1 | -
Glutathione hydralase (periplasmic) | Reduced glutathione + H2O -> Cys-Gly + L-Glutamate | periplasm | 3.4.19, 3.4.19.13 | - | -
GTP cyclohydrolase I | GTP + H2O -> 2-Amino-4-hydroxy-6-(erythro-1,2,3-trihydroxypropyl)dihydropteridine triphosphate + Formate + H+ | cytosol | 3.5.4.16 | WP_029007152.1 or WP_029008566.1 | -
Dihydroneopterin triphosphate pyrophosphatase | 2-Amino-4-hydroxy-6-(erythro-1,2,3-trihydroxypropyl)dihydropteridine triphosphate + H2O -> Dihydroneopterin monophosphate + H+ + Diphosphate | cytosol | 3.6.1.67 | WP_029008586.1 or WP_029010647.1 or WP_029010726.1 or WP_035692121.1 or WP_035692793.1 or WP_051341471.1 | -
Dihydroneopterin monophosphate dephosphorylase | Dihydroneopterin monophosphate + H2O -> Dihydroneopterin + Phosphate | cytosol | 3.6.1.- | WP_029006915.1 or WP_029010726.1 or WP_035692121.1 or WP_051341471.1 | -
Dihydroneopterin aldolase reversible | Dihydroneopterin <-> 6-hydroxymethyl dihydropterin + Glycolaldehyde | cytosol | 4.1.2.25 | WP_029011038.1 or WP_035692529.1 | -
6-hydroxymethyl-dihydropterin pyrophosphokinase | 6-hydroxymethyl dihydropterin + ATP -> 6-hydroxymethyl-dihydropterin pyrophosphate + AMP + H+ | cytosol | 2.7.6.3 | WP_029008195.1 | -
GTP cyclohydrolase II (25drapp) | GTP + 3 H2O -> 2,5-Diamino-6-(ribosylamino)-4-(3H)-pyrimidinone 5'-phosphate + Formate + 2 H+ + Diphosphate | cytosol | 3.5.4.25 | WP_029010794.1 or WP_029011200.1 | -
Diaminohydroxyphosphoribosylaminopryrimidine deaminase (25drapp) | 2,5-Diamino-6-(ribosylamino)-4-(3H)-pyrimidinone 5'-phosphate + H+ + H2O -> 5-Amino-6-(5'-phosphoribosylamino)uracil + Ammonium | cytosol | 3.5.4.26 | WP_051340284.1 | -
5-amino-6-(5-phosphoribosylamino)uracil reductase | 5-Amino-6-(5'-phosphoribosylamino)uracil + H+ + NADPH -> 5-Amino-6-(5'-phosphoribitylamino)uracil + NADP+ | cytosol | 1.1.1.193 | WP_051340284.1 | -
Pyrimidine phosphatase | 5-Amino-6-(5'-phosphoribitylamino)uracil + H2O -> 4-(1-D-Ribitylamino)-5-aminouracil + Phosphate | cytosol | 3.1.3.- | - | -
GTP diphosphokinase | ATP + GTP -> AMP + Guanosine 3'-diphosphate 5'-triphosphate + H+ | cytosol | 2.7.6.5 | WP_029007090.1 or WP_084536536.1 | -
Guanosine 3'-diphosphate 5'-triphosphate 3'-diphosphatase | Guanosine 3'-diphosphate 5'-triphosphate + H2O -> GTP + Diphosphate | cytosol | 3.1.7.2 | WP_029007090.1 | -
Guanosine-5'-triphosphate,3'-diphosphate diphosphatase | Guanosine 3'-diphosphate 5'-triphosphate + H2O -> H+ + Phosphate + Guanosine 3',5'-bis(diphosphate) | cytosol | 3.6.1.40 | WP_084536355.1 | -
Hydroxymethylpyrimidine kinase (ATP) | 4-Amino-5-hydroxymethyl-2-methylpyrimidine + ATP -> 4-Amino-2-methyl-5-phosphomethylpyrimidine + ADP + H+ | cytosol | 2.7.1.49 | WP_029006837.1 or WP_029007884.1 | -
Lipoyl(octanoyl) transferase | H+ + Octanoyl-ACP (n-C8:0ACP) -> Acyl carrier protein + Octanoate (protein bound) | cytosol | - | WP_084536958.1 | -
3-methyl-2-oxobutanoate hydroxymethyltransferase | 3-Methyl-2-oxobutanoate + H2O + 5,10-Methylenetetrahydrofolate -> 2-Dehydropantoate + 5,6,7,8-Tetrahydrofolate | cytosol | 2.1.2.11 | WP_029011264.1 | -
2-dehydropantoate 2-reductase | 2-Dehydropantoate + H+ + NADPH -> NADP+ + (R)-Pantoate | cytosol | 1.1.1.169 | WP_035692579.1 | -
NAD diphosphatase | H2O + NAD+ -> AMP + 2 H+ + NMN | cytosol | 3.6.1.9 | WP_029007726.1 or WP_051340879.1 | -
Nicotinamide-nucleotide adenylyltransferase | ATP + H+ + NMN -> NAD+ + Diphosphate | cytosol | 2.7.7.18 | WP_035692793.1 or WP_051340735.1 | -
NAD kinase | ATP + NAD+ -> ADP + H+ + NADP+ | cytosol | 2.7.1.23 | WP_051340531.1 | -
NAD synthase (nh3) | ATP + Deamino-NAD+ + Ammonium -> AMP + H+ + NAD+ + Diphosphate | cytosol | 6.3.1.5 | WP_029007665.1 or WP_029007882.1 or WP_029008680.1 | -
Nicotinamidase | H2O + Nicotinamide -> Nicotinate + Ammonium | cytosol | 3.5.1.19 | WP_029007464.1 or WP_029009109.1 | -
Tyrosine lyase | S-Adenosyl-L-methionine + NADPH + L-Tyrosine -> P-Cresol + 5'-Deoxyadenosine + Dehydroglycine + H+ + L-Methionine + NADP+ | cytosol | 4.1.99.19 | WP_029011400.1 | -

Genes: WP_029009745.1, WP_029006788.1, WP_029008204.1, WP_084536777.1, WP_029006710.1, WP_029009518.1, WP_035691212.1, WP_029009624.1, WP_029011397.1, WP_051340284.1, WP_029009324.1, WP_029010136.1, WP_029008109.1, WP_029006731.1, WP_084536858.1, WP_029007823.1, WP_029009995.1, WP_035693335.1, WP_029007828.1, WP_029010128.1, WP_084536846.1, WP_035691098.1, WP_029009661.1, WP_029010914.1, WP_029010794.1, WP_029011200.1, WP_035690599.1, WP_029010374.1, WP_029011038.1, WP_035692529.1, WP_035690608.1, WP_029009858.1, WP_051340468.1, WP_029008850.1, WP_035693693.1, WP_029006915.1, WP_029010726.1, WP_035692121.1, WP_051341471.1, WP_029008586.1, WP_029010647.1, WP_035692793.1, WP_029010845.1, WP_035692579.1, WP_029008144.1, WP_029010364.1, WP_029008346.1, WP_029010178.1, WP_029008011.1, WP_029011009.1, WP_029010412.1, WP_029007090.1, WP_029010672.1, WP_029007230.1, WP_029007640.1, WP_029009535.1, WP_051341542.1, WP_029008422.1, WP_029010773.1, WP_029007152.1, WP_029008566.1, WP_084536355.1, WP_084536536.1, WP_029011249.1, WP_029009742.1, WP_029009478.1, WP_029006837.1, WP_029007884.1, WP_029008195.1, WP_029010577.1, WP_029010968.1, WP_029010969.1, WP_029008000.1, WP_029008002.1, WP_084536958.1, WP_035691671.1, WP_029009546.1, WP_029010671.1, WP_029008160.1, WP_029011264.1, WP_029010003.1, WP_029011245.1, WP_029006732.1, WP_029006733.1, WP_029007726.1, WP_051340879.1, WP_051340531.1, WP_029007665.1, WP_029007882.1, WP_029008680.1, WP_051340735.1, WP_029007464.1, WP_029009109.1, WP_029008033.1, WP_029008110.1, WP_029008951.1, WP_029011253.1, WP_029009519.1, WP_029008105.1, WP_035692091.1, WP_029006810.1, WP_029007093.1, WP_029008467.1, WP_029008104.1, WP_084536939.1, WP_029010674.1, WP_029010850.1, WP_029007183.1, WP_029011390.1, WP_035691757.1, WP_029007766.1, WP_029011199.1, WP_029010179.1, WP_029008501.1, WP_084536933.1, WP_029011198.1, WP_029011400.1, WP_051341654.1, WP_029009031.1, WP_029008146.1, WP_029007438.1, WP_035692910.1, WP_029010849.1